Organism: Streptomyces coryli. Proteins placed by automatic annotation (unreviewed entries).

Member. Genes: G5C51_17900 (A0A6G4U0K4)
  1,2-di-(9Z-octadecenoyl)-sn-glycero-3-cytidine-5'-diphosphate + 1D-myo-inositol 3-phosphate = 1,2-di-(9Z-octadecenoyl)-sn-glycero-3-phospho-(1D-myo-inositol-3-phosphate) + CMP + H(+) [RHEA:61216]
  a CDP-1,2-diacyl-sn-glycerol + 1D-myo-inositol 3-phosphate = a 1,2-diacyl-sn-glycero-3-phospho-(1D-myo-inositol-3-phosphate) + CMP + H(+) [RHEA:60504]

Pathway: phosphatidylinositol phosphate biosynthesis (phospholipid metabolism) in Streptomyces coryli.
